2596942.3 (emmamglass/ProbioticsAndWomensHealth): Terpenoid backbone biosynthesis
Organism: Enorma shizhengliae
11 reactions and 11 genes.
The model file names no subsystems; reactions are grouped by the subsystem or pathway that their identifiers have in BiGG, VMH, KEGG or MetaCyc, so a group may be only a fragment of its pathway.
Gene identifiers with a prefix, such as azz:DEW08_08080, appear to be sequence matches in KEGG and can belong to other species.

1. (E)-4-hydroxy-3-methylbut-2-en-1-yl-diphosphate:oxidized ferredoxin, EC 1.17.7.1
   2-C-methyl-D-erythritol2-4-cyclodiphosphate + 2 H+ + 2 Reducedferredoxin <-> H2O + 1-Hydroxy-2-methyl-2-butenyl 4-diphosphate + 2 Oxidizedferredoxin  (cytosol)
   Genes: azz:DEW08_08080 or caer:CSV91_03415

2. (E)-4-hydroxy-3-methylbut-2-en-1-yl diphosphate reductase, EC 1.17.1.2
   1-Hydroxy-2-methyl-2-butenyl 4-diphosphate + NADH + H+ -> DMAPP + H2O + NAD  (cytosol)
   Genes: caer:CSV91_03025 or sth:STH1670 or mtho:MOTHE_c13140

3. (2E,6E)-farnesyl diphosphate synthetase, EC 2.5.1.1
   Isopentenyldiphosphate + DMAPP -> PPi + H+ + Geranyldiphosphate  (cytosol)
   Genes: caer:CSV91_06830

4. (2E,6E)-farnesyl diphosphate synthase, EC 2.5.1.10
   Geranyldiphosphate + Isopentenyldiphosphate -> Farnesyldiphosphate + PPi + H+  (cytosol)
   Genes: caer:CSV91_06830

5. Trans,Trans-Farnesyl-Diphosphate:Isopentenyl-Diphosphate Farnesyltranstransferase, EC 2.5.1.29
   Isopentenyldiphosphate + Farnesyldiphosphate -> Geranylgeranyl diphosphate + PPi + H+  (cytosol)
   Genes: caer:CSV91_06830

6. Isopentenylpyrophosphate Isomerase, EC 5.3.3.2
   Isopentenyldiphosphate <-> DMAPP  (cytosol)

7. (E)-4-hydroxy-3-methylbut-2-en-1-yl diphosphate reductase, EC 1.17.1.2
   NADPH + H+ + 1-Hydroxy-2-methyl-2-butenyl 4-diphosphate -> Isopentenyldiphosphate + H2O + NADP  (cytosol)
   Genes: caer:CSV91_03025 or sth:STH1670 or mtho:MOTHE_c13140

8. Di-Trans,Poly-Cis-Decaprenyl-Diphosphate:Isopentenyl-Diphosphate, EC 2.5.1.31
   trans,trans,cis-Geranylgeranyl diphosphate + 7 Isopentenyldiphosphate -> Bactoprenyl diphosphate + 7 PPi + 7 H+  (cytosol)
   Genes: caer:CSV91_03435

9. Cdp-Me Kinase, EC 2.7.1.148
   4--cytidine5-diphospho-2-C-methyl-D-erythritol + ATP <-> 2-phospho-4--cytidine5-diphospho-2-C-methyl-D-erythritol + ADP + H+  (cytosol)
   Genes: lpy:FIV34_04900 or cgo:Corgl_1399

10. 1-Deoxy-D-xylulose-5-phosphate isomeroreductase, EC 1.1.1.267
   2-C-methyl-D-erythritol4-phosphate + NADP <-> NADPH + H+ + 1-deoxy-D-xylulose5-phosphate  (cytosol)
   Genes: caer:CSV91_03425

11. 2-C-methyl-D-erythritol 2,4-cyclodiphosphate synthase, EC 4.6.1.12
   CMP + 2-C-methyl-D-erythritol2-4-cyclodiphosphate -> 2-phospho-4--cytidine5-diphospho-2-C-methyl-D-erythritol  (cytosol)
   Genes: caer:CSV91_05510

Genes: caer:CSV91_03025, sth:STH1670, mtho:MOTHE_c13140, caer:CSV91_03435, azz:DEW08_08080, caer:CSV91_03415, caer:CSV91_06830, lpy:FIV34_04900, cgo:Corgl_1399, caer:CSV91_03425, caer:CSV91_05510